Organism: Anser cygnoides. Proteins placed by automatic annotation (unreviewed entries).

Sub-pathway: protein N(6)-(lipoyl)lysine from lipoate
Step 2 of 2: lipoyl amidotransferase (EC 2.3.1.200). Genes: ENSACDG00005017661.1 (A0A8B9ESB2)
  N(6)-[(R)-lipoyl]-L-lysyl-[glycine-cleavage complex H protein] + L-lysyl-[lipoyl-carrier protein] = L-lysyl-[glycine-cleavage complex H protein] + N(6)-[(R)-lipoyl]-L-lysyl-[lipoyl-carrier protein] [RHEA:16413]
  (R)-lipoyl-5'-AMP + L-lysyl-[lipoyl-carrier protein] = N(6)-[(R)-lipoyl]-L-lysyl-[lipoyl-carrier protein] + AMP + 2 H(+) [RHEA:20473]

Pathway: protein lipoylation via exogenous pathway (protein modification) in Anser cygnoides.
